A KEGG organism pathway
Organism: Geoglobus acetivorans (Prokaryotes > Archaea > Methanobacteriota > Geoglobus)
Derived from the reference map by orthology, which does not show that the pathway is active here.

[Reactions]
* 2,4-Diamino-6-nitrotoluene <=> 2,4-Diamino-6-hydroxylaminotoluene (R08034, EC 1.12.99.6, 1.2.7.1, 1.2.7.4). Catalysed by pyruvate ferredoxin oxidoreductase alpha subunit: GACE_1416, GACE_0696; pyruvate ferredoxin oxidoreductase beta subunit: GACE_1417, GACE_0695, GACE_2155; pyruvate ferredoxin oxidoreductase delta subunit: GACE_0697, GACE_1415; pyruvate ferredoxin oxidoreductase gamma subunit: GACE_1414, GACE_0698, GACE_2153; anaerobic carbon-monoxide dehydrogenase catalytic subunit: GACE_0127; hydrogenase small subunit: GACE_1723, GACE_0714.

The pathway described above: Nitrotoluene degradation - Geoglobus acetivorans
KEGG pathway gac00633
Class: Metabolism > Xenobiotics biodegradation and metabolism
